UMP biosynthesis via salvage pathway in Trichoderma citrinoviride

Class: Pyrimidine metabolism. Proteins placed by automatic annotation (unreviewed entries).

Other members. Genes: BBK36DRAFT_1108720 (A0A2T4BNX3)
